One carbon pool by folate - Kordia antarctica
KEGG pathway kan00670
Organism: Kordia antarctica (Prokaryotes > Bacteria > Bacteroidota > Kordia)
Genes are placed on KEGG's reference pathway by orthology. The organism may not use every step.
Class: Metabolism > Metabolism of cofactors and vitamins

Methionine degradation (module M00035, complete in this genome):
(1) L-Methionine => S-Adenosyl-L-methionine. Orthophosphate + Diphosphate + S-Adenosyl-L-methionine <=> ATP + L-Methionine + H2O (R00177, EC 2.5.1.6). Catalysed by S-adenosylmethionine synthetase: metK (IMCC3317_37260).
(2) S-Adenosyl-L-methionine => S-Adenosyl-L-homocysteine. S-Adenosyl-L-methionine + DNA cytosine <=> S-Adenosyl-L-homocysteine + 5-Methylcytosine in DNA (R04858, EC 2.1.1.37). Catalysed by DNA (cytosine-5)-methyltransferase 1: haeIIIM (IMCC3317_00230), hpaIIM_1 (IMCC3317_04570), hhaIM_1 (IMCC3317_17040), hhaIM_2 (IMCC3317_29760), hpaIIM_2 (IMCC3317_38890).
(3) S-Adenosyl-L-homocysteine => L-Homocysteine. S-Adenosyl-L-homocysteine + H2O <=> Adenosine + L-Homocysteine (R00192, EC 3.13.2.1). Catalysed by adenosylhomocysteinase: ahcY (IMCC3317_25460).
(4) L-Serine + L-Homocysteine => L-Cystathionine. L-Serine + L-Homocysteine <=> L-Cystathionine + H2O (R01290, EC 4.2.1.22). Catalysed by cystathionine beta-synthase: cbs_1 (IMCC3317_12620), cbs_2 (IMCC3317_18030).

C1-unit interconversion, prokaryotes (module M00140, partly present):
(1) Tetrahydrofolate <=> 5,10-Methylenetetrahydrofolate. 5,10-Methylenetetrahydrofolate + Glycine + H2O <=> Tetrahydrofolate + L-Serine (R00945, EC 2.1.2.1). Catalysed by glycine hydroxymethyltransferase: glyA (IMCC3317_01730).
(2) 5,10-Methylenetetrahydrofolate <=> 5,10-Methenyltetrahydrofolate. 5,10-Methylenetetrahydrofolate + NADP+ <=> 5,10-Methenyltetrahydrofolate + NADPH (R01220, EC 1.5.1.5). Catalysed by methylenetetrahydrofolate dehydrogenase (NADP+) / methenyltetrahydrofolate cyclohydrolase: folD (IMCC3317_18330).
(3) 5,10-Methenyltetrahydrofolate <=> 10-Formyltetrahydrofolate. 5,10-Methenyltetrahydrofolate + H2O <=> 10-Formyltetrahydrofolate + H+ (R01655, EC 3.5.4.9). Catalysed by methylenetetrahydrofolate dehydrogenase (NADP+) / methenyltetrahydrofolate cyclohydrolase: folD.
(4) 10-Formyltetrahydrofolate <=> Tetrahydrofolate. Reaction R00943. No gene is listed for this step.

Further reactions:
L-Cystathionine => L-Cysteine. L-Cystathionine + H2O <=> L-Cysteine + Ammonia + 2-Oxobutanoate (R01001, EC 4.4.1.1). Catalysed by cystathionine gamma-lyase: metC (IMCC3317_31160).
5-Methyltetrahydrofolate <=> Tetrahydrofolate. 5-Methyltetrahydrofolate + L-Homocysteine <=> Tetrahydrofolate + L-Methionine (R00946, EC 2.1.1.13). Catalysed by 5-methyltetrahydrofolate--homocysteine methyltransferase: metH_1 (IMCC3317_37440), metH_2 (IMCC3317_37450).
Tetrahydrofolate <=> 5,10-Methylenetetrahydrofolate. [Protein]-S8-aminomethyldihydrolipoyllysine + Tetrahydrofolate <=> Dihydrolipoylprotein + 5,10-Methylenetetrahydrofolate + Ammonia (R04125, EC 2.1.2.10). Catalysed by glycine cleavage system T protein (aminomethyltransferase): gcvT (IMCC3317_13400).
5,10-Methylenetetrahydrofolate <=> Dihydrofolate. dUMP + 5,10-Methylenetetrahydrofolate <=> Dihydrofolate + dTMP (R02101, EC 2.1.1.45). Catalysed by thymidylate synthase: thyA2 (IMCC3317_36920).
Dihydrofolate <=> Tetrahydrofolate. Tetrahydrofolate + NAD+ <=> Dihydrofolate + NADH + H+ (R00936, EC 1.5.1.3). Catalysed by dihydrofolate reductase: dfrA (IMCC3317_36880).
Dihydrofolate <=> Tetrahydrofolate. Tetrahydrofolate + NADP+ <=> Dihydrofolate + NADPH + H+ (R00939, EC 1.5.1.3). Catalysed by dihydrofolate reductase: dfrA.
5,10-Methylenetetrahydrofolate => 5-Methyltetrahydrofolate. 5-Methyltetrahydrofolate + NAD+ <=> 5,10-Methylenetetrahydrofolate + NADH + H+ (R07168, EC 1.5.1.54). Catalysed by methylenetetrahydrofolate reductase (NADH): metF (IMCC3317_37460).
5,10-Methenyltetrahydrofolate => Folinic acid. Folinic acid <=> 5,10-Methenyltetrahydrofolate + H2O (R02300, EC 2.1.2.10). Catalysed by glycine cleavage system T protein (aminomethyltransferase): gcvT.
Folinic acid => 5,10-Methenyltetrahydrofolate. ATP + Folinic acid + H+ <=> ADP + Orthophosphate + 5,10-Methenyltetrahydrofolate (R02301, EC 6.3.3.2). Catalysed by 5-formyltetrahydrofolate cyclo-ligase: IMCC3317_31280.
5,10-Methenyltetrahydrofolate => Tetrahydrofolate. 5'-Phosphoribosylglycinamide + 5,10-Methenyltetrahydrofolate + H2O <=> 5'-Phosphoribosyl-N-formylglycinamide + Tetrahydrofolate (R04326, EC 2.1.2.2). Catalysed by phosphoribosylglycinamide formyltransferase 1: purN (IMCC3317_30080).
10-Formyltetrahydrofolate <=> Tetrahydrofolate. 10-Formyltetrahydrofolate + 5'-Phosphoribosylglycinamide <=> Tetrahydrofolate + 5'-Phosphoribosyl-N-formylglycinamide (R04325, EC 2.1.2.2). Catalysed by phosphoribosylglycinamide formyltransferase 1: purN.
10-Formyltetrahydrofolate <=> Tetrahydrofolate. 10-Formyltetrahydrofolate + 1-(5'-Phosphoribosyl)-5-amino-4-imidazolecarboxamide <=> Tetrahydrofolate + 1-(5'-Phosphoribosyl)-5-formamido-4-imidazolecarboxamide (R04560, EC 2.1.2.3). Catalysed by phosphoribosylaminoimidazolecarboxamide formyltransferase / IMP cyclohydrolase: purH (IMCC3317_23610).
Folate => Tetrahydrofolate. Tetrahydrofolate + 2 NAD+ <=> Folate + 2 NADH + 2 H+ (R00937, EC 1.5.1.3). Catalysed by dihydrofolate reductase: dfrA.
Folate => Tetrahydrofolate. Tetrahydrofolate + 2 NADP+ <=> Folate + 2 NADPH + 2 H+ (R00940, EC 1.5.1.3). Catalysed by dihydrofolate reductase: dfrA.
Folate <=> Dihydrofolate. Dihydrofolate + NAD+ <=> Folate + NADH + H+ (R02235, EC 1.5.1.3). Catalysed by dihydrofolate reductase: dfrA.
Folate <=> Dihydrofolate. Dihydrofolate + NADP+ <=> Folate + NADPH + H+ (R02236, EC 1.5.1.3). Catalysed by dihydrofolate reductase: dfrA.

Other genes on the map:
gcvP (IMCC3317_20120): Glycine dehydrogenase (decarboxylating) [K00281; EC 1.4.4.2]
lpdC (IMCC3317_14210): Dihydrolipoyl dehydrogenase [K00382; EC 1.8.1.4]
lpdG (IMCC3317_47200): Dihydrolipoyl dehydrogenase [K00382; EC 1.8.1.4]
gcvH (IMCC3317_35630): Glycine cleavage system H protein [K02437]

Modules complete in this genome:
Methionine degradation (M00035)
Cysteine biosynthesis, homocysteine + serine => cysteine (M00338)
Glycine cleavage system (M00621)
